A KEGG organism pathway
Organism: Olea europaea var. sylvestris (wild olive) (Eukaryotes > Plants > Eudicots > Olive family)
Derived from the reference map by orthology, which does not show that the pathway is active here.

Reaction sequence 1:
Step 1: L-Glutamate => 4-Aminobutanoate. L-Glutamate <=> 4-Aminobutanoate + CO2 (R00261, EC 4.1.1.15). Catalysed by glutamate decarboxylase: 111379668, 111401739, 111375276, 111397184.
Step 2: 4-Aminobutanoate <=> Succinate semialdehyde. 4-Aminobutanoate + Pyruvate <=> Succinate semialdehyde + L-Alanine (R10178, EC 2.6.1.96). Catalysed by 4-aminobutyrate---pyruvate transaminase: 111379037.
Step 3: Succinate semialdehyde => Succinate. Succinate semialdehyde + NAD+ + H2O <=> Succinate + NADH + H+ (R00713, EC 1.2.1.24). Catalysed by succinate-semialdehyde dehydrogenase, mitochondrial: 111382263.

Reaction sequence 2 (genes listed for only part of it):
Step 1: Acetyl-CoA <=> Acetoacetyl-CoA. 2 Acetyl-CoA <=> CoA + Acetoacetyl-CoA (R00238, EC 2.3.1.9). Catalysed by acetyl-CoA C-acetyltransferase: 111385578, 111402104, 111390947, 111387897.
Step 2: Acetoacetyl-CoA + Acetyl-CoA => (S)-3-Hydroxy-3-methylglutaryl-CoA. (S)-3-Hydroxy-3-methylglutaryl-CoA + CoA <=> Acetyl-CoA + H2O + Acetoacetyl-CoA (R01978, EC 2.3.3.10). Catalysed by hydroxymethylglutaryl-CoA synthase: 111379049, 111407520, 111368828.
Step 3: (S)-3-Hydroxy-3-methylglutaryl-CoA => Acetoacetate + Acetyl-CoA. (S)-3-Hydroxy-3-methylglutaryl-CoA <=> Acetyl-CoA + Acetoacetate (R01360, EC 4.1.3.4). Catalysed by hydroxymethylglutaryl-CoA lyase: 111411913, 111403183.
Step 4: Acetoacetate <=> (R)-3-Hydroxybutanoate. Reaction R01361. No gene is listed for this step.
Step 5: From the product of step 3: Acetoacetate => Acetone. Reaction R01366. No gene is listed for this step.

Further reactions:
- Pyruvate => (S)-2-Acetolactate. (S)-2-Acetolactate + CO2 <=> 2 Pyruvate (R00226, EC 2.2.1.6). Catalysed by acetolactate synthase I/II/III large subunit: 111378188, 111373931; acetolactate synthase I/III small subunit: 111384494, 111393569.
- Butanoic acid => Butanoyl-CoA. ATP + Butanoic acid + CoA <=> AMP + Diphosphate + Butanoyl-CoA (R01176, EC 6.2.1.2). Catalysed by acetate/butyrate---CoA ligase: 111393404.
- (S)-3-Hydroxybutanoyl-CoA <=> Acetoacetyl-CoA. (S)-3-Hydroxybutanoyl-CoA + NADP+ <=> Acetoacetyl-CoA + NADPH + H+ (R01976, EC 1.1.1.157). Catalysed by 3-hydroxybutyryl-CoA dehydrogenase: 111394734.
- 2-Oxoglutarate => 2-Hydroxyglutarate. 2-Hydroxyglutarate + FAD <=> 2-Oxoglutarate + FADH2 (R03534, EC 1.1.99.2). Catalysed by 2-hydroxyglutarate dehydrogenase: 111370392.
- 4-Hydroxybutanoic acid <=> Succinate semialdehyde. 4-Hydroxybutanoic acid + NADP+ <=> Succinate semialdehyde + H+ + NADPH (R09281, EC 1.1.1.-). Catalysed by glyoxylate/succinic semialdehyde reductase: 111393721, 111406258.

Name of this pathway: Butanoate metabolism - Olea europaea var. sylvestris (wild olive)
KEGG pathway oeu00650
Class: Metabolism > Carbohydrate metabolism

Modules complete in this genome:
- GABA (gamma-Aminobutyrate) shunt (M00027)
